Adenosylcobalamin biosynthesis in Oryzomonas rubra

Class: Cofactor biosynthesis. Proteins placed by automatic annotation (unreviewed entries).

Sub-pathway: cob(II)yrinate a,c-diamide from sirohydrochlorin (anaerobic route)
Step 6 of 10: cobalt-precorrin-5B (C(1))-methyltransferase (EC 2.1.1.195). Genes: cbiD (ET418_03500, A0A5A9XM70)
  Co-precorrin-5B + S-adenosyl-L-methionine = Co-precorrin-6A + S-adenosyl-L-homocysteine [RHEA:26285]
Step 10 of 10: cobyrinate a,c-diamide synthase (glutamine-hydrolyzing) (EC 6.3.5.11). Genes: cbiA (ET418_06430, A0A5A9XJT4)
  cob(II)yrinate + 2 L-glutamine + 2 ATP + 2 H2O = cob(II)yrinate a,c diamide + 2 L-glutamate + 2 ADP + 2 phosphate + 2 H(+) [RHEA:26289]

Sub-pathway: adenosylcobalamin from cob(II)yrinate a,c-diamide
Step 2 of 7: corrinoid adenosyltransferase (EC 2.5.1.17). Genes: cobO (ET418_14920, A0A5A9X928)
  2 cob(II)yrinate a,c diamide + reduced [electron-transfer flavoprotein] + 2 ATP = 2 adenosylcob(III)yrinate a,c-diamide + 2 triphosphate + oxidized [electron-transfer flavoprotein] + 3 H(+) [RHEA:11528]
  2 cob(II)alamin + reduced [electron-transfer flavoprotein] + 2 ATP = 2 adenosylcob(III)alamin + 2 triphosphate + oxidized [electron-transfer flavoprotein] + 3 H(+) [RHEA:28671]
Step 5 of 7: adenosylcobinamide-phosphate guanylyltransferase (EC 2.7.7.62); adenosylcobinamide kinase (EC 2.7.1.156). Genes: cobU (ET418_06265, A0A5A9XKV9)
  adenosylcob(III)inamide phosphate + GTP + H(+) = adenosylcob(III)inamide-GDP + diphosphate [RHEA:22712]
  adenosylcob(III)inamide + GTP = adenosylcob(III)inamide phosphate + GDP + H(+) [RHEA:15765]
  adenosylcob(III)inamide + ATP = adenosylcob(III)inamide phosphate + ADP + H(+) [RHEA:15769]
Step 7 of 7: adenosylcobinamide-GDP ribazoletransferase (EC 2.7.8.26). Genes: cobS (ET418_06285, A0A5A9XL67)
  alpha-ribazole 5'-phosphate + adenosylcob(III)inamide-GDP = adenosylcob(III)alamin 5'-phosphate + GMP + H(+) [RHEA:23560]
  alpha-ribazole + adenosylcob(III)inamide-GDP = adenosylcob(III)alamin + GMP + H(+) [RHEA:16049]

Not placed at a step:
Member: threonine-phosphate decarboxylase (EC 4.1.1.81). Genes: ET418_05980 (A0A5A9XP40)
  O-phospho-L-threonine + H(+) = (R)-1-aminopropan-2-yl phosphate + CO2 [RHEA:11492]
Other members. Genes: cobM (ET418_11035, A0A5A9XEG9), cbiE (ET418_10040, A0A5A9XF29), cobI (ET418_10035, A0A5A9XFH3), cobD (ET418_05975, A0A5A9XKR6), cobQ (ET418_05970, A0A5A9XMI7), ET418_03495 (A0A5A9XN58), cbiM (ET418_06425, A0A5A9XPB1)
